Malonyl-CoA biosynthesis in Roseateles asaccharophilus

Class: Lipid metabolism. Proteins placed by automatic annotation (unreviewed entries).

Sub-pathway: malonyl-CoA from acetyl-CoA
Step 1 of 1: biotin carboxylase (EC 6.3.4.14). Genes: DFR39_105239 (A0A4R6N7K3)
  N(6)-biotinyl-L-lysyl-[protein] + hydrogencarbonate + ATP = N(6)-carboxybiotinyl-L-lysyl-[protein] + ADP + phosphate + H(+) [RHEA:13501]
Step 1 of 1: acetyl-CoA carboxytransferase (EC 2.1.3.15). Genes: accD (DFR39_10427, A0A4R6N3K1), accA (DFR39_102247, A0A4R6NB52)
  N(6)-carboxybiotinyl-L-lysyl-[protein] + acetyl-CoA = N(6)-biotinyl-L-lysyl-[protein] + malonyl-CoA [RHEA:54728]
